Gluconeogenesis in Roseovarius litoreus

Class: Carbohydrate biosynthesis. Proteins placed by automatic annotation (unreviewed entries).

Member: glucose-6-phosphate isomerase (EC 5.3.1.9). Genes: pgi (SAMN05443432_102214, A0A1M7CM05)
  alpha-D-glucose 6-phosphate = beta-D-fructose 6-phosphate [RHEA:11816]
Member: triose-phosphate isomerase (EC 5.3.1.1). Genes: tpiA (SAMN05443432_107181, A0A1M7ISD0)
  D-glyceraldehyde 3-phosphate = dihydroxyacetone phosphate [RHEA:18585]
Member: phosphoenolpyruvate carboxykinase (ATP) (EC 4.1.1.49). Genes: pckA (SAMN05443432_10811, A0A1M7J1T0)
  oxaloacetate + ATP = phosphoenolpyruvate + ADP + CO2 [RHEA:18617]
Member: pyruvate carboxylase (EC 6.4.1.1). Genes: SAMN05443432_104193 (A0A1M7FHA7)
  hydrogencarbonate + pyruvate + ATP = oxaloacetate + ADP + phosphate + H(+) [RHEA:20844]
